L-tyrosine biosynthesis II

Organism: Prunus avium
Source: SweetcherryCyc enzyme list, placed on PMN pathways by enzyme name (computationally predicted pathway/genome database)

Reaction steps:
1. chorismate => prephenate (EC 5.4.99.5; CHORISMATEMUT-RXN)
   enzyme: chorismate mutase, encoded by PAV_SC0000890.1_G420.1.MK, PAV_SC0000220.1_G570.1.MK, PAV_SC0001827.1_G340.1.BR, PAV_SC0000484.1_G140.1.MK
2. prephenate + L-glutamate <=> L-arogenate + 2-oxoglutarate (EC 2.6.1.79; PREPHENATE-TRANSAMINE-RXN)
   no enzyme is linked to this step in the database
3. L-arogenate + NADP+ => L-tyrosine + CO2 + NADPH (EC 1.3.1.78; RXN-5682)
   enzyme: arogenate dehydrogenase, encoded by PAV_SC0001627.1_G190.1.MK, PAV_SC0000311.1_G870.1.MK, PAV_SC0000532.1_G110.1.MK

Genes (7): CM2, PAV_SC0000220.1_G570.1.MK, PAV_SC0001827.1_G340.1.BR, CM1, PAV_SC0001627.1_G190.1.MK, PAV_SC0000311.1_G870.1.MK, PAV_SC0000532.1_G110.1.MK

Identifier: PWY-3461
Synonyms: pretyrosine pathway
Pathway class: L-tyrosine Biosynthesis
Part of: superpathway of L-phenylalanine and L-tyrosine biosynthesis
Linked pathways: chorismate -> chorismate biosynthesis I
Evidence in the reference record: computational

Summary (from the reference record of this pathway):
The three aromatic amino acids, tryptophan, tyrosine, and phenylalanine, derived from the common precursor chorismate, are not only constituents of proteins but also precursors of many secondary metabolites found in plants. There are two possible routes to synthesize tyrosine from the intermediate prephenate: via arogenate by the activity of prephenate aminotransferase or via p-hydroxyphenylpyruvate by the activity of prephenate dehydrogenase. The p-hydroxyphenylpyruvate route has been confirmed in many microorganisms including E.coli and yeast. However, compiling evidence suggests that many plants employ the arogenate route. The alternative p-hydroxyphenylpyruvate route cannot be completely ruled out for plants based on the facts: 1) early studies detected prephenate dehydrogenase activity in mung bean shoots[PMID 4379953], 2) the Arabidopsis arogenate dehydrogenase TyrAAT2 presents a weak prephenate dehydrogenase activity[PMID 12354106], even though the high Km for prephenate and low specific activity of prephenate dehydrogenase reaction indicates the reaction is unlikely physiologically significant. The two alternative routes have been reported co-exist in many other microorganisms. Arogenate is the branch-point and the immediate precursor for the synthesis of both tyrosine and phenylalanine. Arogenate dehydrogenase is the key enzyme channeling arogenate towards tyrosine synthesis. Its activity is strongly feedback inhibited by tyrosine. The Arabidopsis arogenate dehydrogenase is strictly NADP-dependent, whereas the maize enzyme is strictly NAD-dependent[PMID 12354106].
